# Two-component system - Prescottella defluvii
KEGG pathway pdef02020
Organism: Prescottella defluvii (Prokaryotes > Bacteria > Actinomycetota > Prescottella)
Derived from the reference map by orthology, which does not show that the pathway is active here.
Class: Environmental Information Processing > Signal transduction

Two-component signal transduction systems enable bacteria to sense, respond, and adapt to changes in their environment or in their intracellular state. Each two-component system consists of a sensor protein-histidine kinase (HK) and a response regulator (RR). In the prototypical two-component pathway, the sensor HK phosphorylates its own conserved His residue in response to a signal(s) in the environment. Subsequently, the phosphoryl group of HK is transferred onto a specific Asp residue on the RR. The activated RR can then effect changes in cellular physiology, often by regulating gene expression. Two-component pathways thus often enable cells to sense and respond to stimuli by inducing changes in transcription.

Interactions and regulation (reference wiring, genes placed by orthology):
  CO is linked to P9209_18545 [devS] (relation type not given).
  P9209_18545 [devS] activates P9209_18640 [devR]/P9209_26655 [devR] by phosphorylation.
  Nitric oxide is linked to P9209_18545 [devS] (relation type not given).
  Oxygen is linked to P9209_13695 [prrB]/P9209_16310 [prrB] (relation type not given).
  P9209_13695 [prrB]/P9209_16310 [prrB] activates P9209_13700 [prrA] by phosphorylation.

Genes:
  pstS (P9209_28045): phosphate ABC transporter substrate-binding protein PstS [K02040]
  P9209_14815: response regulator transcription factor [K07666]
  P9209_18715: potassium-transporting ATPase subunit C [K01548]
  P9209_26265: trypsin-like peptidase domain-containing protein [K08372; EC 3.4.21.-]
  dnaA (P9209_03540): chromosomal replication initiator protein DnaA [K02313]
  P9209_13695: HAMP domain-containing sensor histidine kinase [K07655; EC 2.7.13.3]
  P9209_16310: HAMP domain-containing sensor histidine kinase [K07655; EC 2.7.13.3]
  P9209_13700: response regulator transcription factor [K07671]
  P9209_06850: aldolase/citrate lyase family protein [K01644; EC 4.1.3.34]
  P9209_10370: CoA ester lyase [K01644; EC 4.1.3.34]
  P9209_27725: histidine kinase [K07778; EC 2.7.13.3]
  P9209_18545: histidine kinase [K07682; EC 2.7.13.3]
  P9209_18640: response regulator transcription factor [K07695]
  P9209_26655: response regulator transcription factor [K07695]
  P9209_07120: glutamine synthetase family protein [K01915; EC 6.3.1.2]
  P9209_05580: acetyl-CoA C-acetyltransferase [K00626; EC 2.3.1.9]
  P9209_05725: steroid 3-ketoacyl-CoA thiolase [K00626; EC 2.3.1.9]
  P9209_21850: thiolase family protein [K00626; EC 2.3.1.9]
  P9209_26820: acetyl-CoA C-acetyltransferase [K00626; EC 2.3.1.9]
  P9209_27410: thiolase family protein [K00626; EC 2.3.1.9]
  P9209_28940: acetyl-CoA C-acetyltransferase [K00626; EC 2.3.1.9]
  P9209_28295: cation:dicarboxylase symporter family transporter [K11103]
  P9209_06910: hydrogenase expression protein HypE [K06282; EC 1.12.99.6]
  P9209_00315: Crp/Fnr family transcriptional regulator [K10914]
  glsA (P9209_21095): glutaminase A [K01425; EC 3.5.1.2]
  cydB (P9209_28110): cytochrome d ubiquinol oxidase subunit II [K00426; EC 7.1.1.7]
  P9209_14835: low molecular weight phosphotyrosine protein phosphatase [K25307; EC 3.1.3.48]

Compounds on the reference map, across all species:
Oxygen; Orthophosphate; L-Glutamate; D-Glucose; Manganese; Oxaloacetate; Zinc cation; Succinate; L-Aspartate; L-Glutamine; Copper; Nitrite; D-Glucose 6-phosphate; Fumarate; (S)-Malate; Citrate; Acetoacetate; CO; Potassium cation; Nitrate; Hydrogen; Nickel; Magnesium cation; Ubiquinone; Nitric oxide; L-Noradrenaline; Nitrogen; L-Adrenaline; Menaquinone; L-Fucose; Trimethylamine N-oxide; Bacitracin; Tetrathionate; (3R)-3-Hydroxydodecanoyl-[acyl-carrier protein]; 2-Demethylmenaquinone; Fe-enterobactin; Vancomycin; Lead; Polymyxin B; N-(3-(S)-Hydroxybutyryl)homoserine lactone; 3-Hydroxy-palmitic acid methyl ester; Ramoplanin A2; Colistin sulfate; Fe3+; AI-2; 3',5'-Cyclic diGMP; CAI-1; 12-Methyltetradecanoic acid; cis-11-Methyl-2-dodecenoic acid; AIP-1; CSP; AIP-2; AIP-3; AIP-4; AgrD1 peptide

Related pathways:
  Oxidative phosphorylation; Peptidoglycan biosynthesis; Nitrogen metabolism; Bacterial secretion system
